Regulon: LOC104809422 targets
Species: Tarenaya hassleriana
Database: PlantRegMap
Product: dehydration-responsive element-binding protein 1E-like
Method: promoter scan with the factor's binding motif, no further support

Genes with the motif in their promoter (164):
LOC104820146 LOC104811889 LOC104809469 LOC104820483 LOC104809467 LOC104803483 LOC104824781 LOC104799069 LOC104820982 LOC104800842 LOC104826482 LOC104799807 LOC104807473 LOC104818969 LOC104808006 LOC104803928 LOC104826735 LOC104821423 LOC104820613 LOC104822771 LOC104826471 LOC104825173 LOC104826694 LOC104807236 LOC104822497
LOC104802166 LOC104804763 LOC104814747 LOC104806459 LOC104826119 LOC104811477 LOC104804953 LOC104805484 LOC104823553 LOC104806681 LOC104817435 LOC104827218 LOC104814449 LOC104801828 LOC104802659 LOC104817610 LOC104808011 LOC104807196 LOC104801898 LOC104802116 LOC104822975 LOC104809872 LOC104827335 LOC104825661 LOC104812941
LOC104817445 LOC104819237 LOC104801613 LOC104823900 LOC104803885 LOC104827588 LOC104801317 LOC104803863 LOC104823632 LOC104817398 LOC104819226 LOC104805268 LOC104817812 LOC104816804 LOC104810733 LOC104826497 LOC104808684 LOC104812736 LOC104822418 LOC104810067 LOC104813384 LOC104809069 LOC104800197 LOC104814676 LOC104803466
LOC104806618 LOC104803861 LOC104812343 LOC104799114 LOC104810812 LOC104821670 LOC104804369 LOC104807049 LOC104798791 LOC104803088 LOC104817036 LOC104816726 LOC104819442 LOC104822340 LOC104820077 LOC104825678 LOC104808255 LOC104803509 LOC104807493 LOC104803189 LOC104819192 LOC104827649 LOC104818264 LOC104806362 LOC104820136
LOC104815624 LOC104827596 LOC104800492 LOC104801371 LOC104811292 LOC104799414 LOC104812205 LOC104822220 LOC104805264 LOC104808951 LOC104819982 LOC104799962 LOC104805163 LOC104805598 LOC104807492 LOC104807445 LOC104807949 LOC104802607 LOC104826522 LOC104816047 LOC104806886 LOC104808716 LOC104804219 LOC104802665 LOC104823354
LOC104800021 LOC104804938 LOC104810549 LOC104823912 LOC104821247 LOC104802854 LOC104812235 LOC104809173 LOC104808932 LOC104823413 LOC104827333 LOC104802574 LOC104816744 LOC104803068 LOC104801968 LOC104806884 LOC104810171 LOC104804710 LOC104822770 LOC104823130 LOC104824684 LOC104803915 LOC104825643 LOC104821140 LOC104799166
LOC104804471 LOC104820448 LOC104816994 LOC104812245 LOC104804965 LOC104814147 LOC104814045 LOC104805197 LOC104807297 LOC104823903 LOC104806054 LOC104825066 LOC104799909 LOC104808469
